# External stimuli response > pathogen > pattern-triggered immunity (PTI) network > bacterial elicitor response > FLS2-BAK1 flagellin receptor complex > dynamically associated protein kinase (BIK1)

Organism: Brassica napus
Source: MapMan bin assignment (PLAZA 5.0)

Genes assigned to this bin (23):
A03p00620, A03p22200, A03p26220, A04p21960, A04p30370, A05p06780, A07p19400, A09p48390, A09p66290, A10p06100, A10p33330, C02p00420, C03p00890, C03p26270, C04p07940, C04p22030, C04p36900, C04p58120, C04p67450, C05p05600, C08p30690, C08p50460, C09p74240

Identifier: 26.9.1.1.1.3
Parent bin: External stimuli response > pathogen > pattern-triggered immunity (PTI) network > bacterial elicitor response > FLS2-BAK1 flagellin receptor complex
